FMN biosynthesis in Rhodovulum steppense

Class: Cofactor biosynthesis. Proteins placed by automatic annotation (unreviewed entries).

Sub-pathway: FMN from riboflavin (ATP route)
Step 1 of 1: riboflavin kinase (EC 2.7.1.26); FAD synthase (EC 2.7.7.2). Genes: EV216_11656 (A0A4R1YTB0)
  riboflavin + ATP = FMN + ADP + H(+) [RHEA:14357]
  FMN + ATP + H(+) = FAD + diphosphate [RHEA:17237]
